Pathway: Phosphatidylinositol signaling system - Macrobrachium nipponense (oriental river prawn)
KEGG pathway mnz04070
Organism: Macrobrachium nipponense (oriental river prawn) (Eukaryotes > Animals > other Arthropods > Crustaceans)
The steps and any description are KEGG's general ones. This genome's genes are matched to them by orthology.
Class: Environmental Information Processing > Signal transduction

Reactions
- 1D-myo-Inositol 3-phosphate => myo-Inositol. 1D-myo-Inositol 3-phosphate + H2O <=> myo-Inositol + Orthophosphate (R01187, EC 3.1.3.25). Catalysed by myo-inositol-1(or 4)-monophosphatase: 135218355.
- myo-Inositol + CDP-diacylglycerol => 1-Phosphatidyl-D-myo-inositol. CDP-diacylglycerol + myo-Inositol <=> CMP + 1-Phosphatidyl-D-myo-inositol (R01802, EC 2.7.8.11). Catalysed by CDP-diacylglycerol--inositol 3-phosphatidyltransferase: Pis (135204223).
- 1-Phosphatidyl-D-myo-inositol => 1,2-Diacyl-sn-glycerol + Inositol 1-phosphate. 1-Phosphatidyl-D-myo-inositol + H2O <=> Inositol 1-phosphate + 1,2-Diacyl-sn-glycerol (R03332, EC 3.1.4.11). Catalysed by phosphatidylinositol phospholipase C, gamma-1: sl (135220808); phosphatidylinositol phospholipase C, delta: 135217861; phosphatidylinositol phospholipase C, beta: norpA (135207246), Plc21C (135210724); phosphatidylinositol phospholipase C, epsilon: 135195003.
- Inositol 1-phosphate => myo-Inositol. Inositol 1-phosphate + H2O <=> myo-Inositol + Orthophosphate (R01185, EC 3.1.3.25). Catalysed by myo-inositol-1(or 4)-monophosphatase: 135218355.
- 1,2-Diacyl-sn-glycerol => Phosphatidate. ATP + 1,2-Diacyl-sn-glycerol <=> ADP + Phosphatidate (R02240, EC 2.7.1.107). Catalysed by diacylglycerol kinase (ATP): 135214359, rdgA (135216344), Dgk (135217755), 135223167, Dgkepsilon (135209194).
- Phosphatidate => CDP-diacylglycerol. CTP + Phosphatidate <=> Diphosphate + CDP-diacylglycerol (R01799, EC 2.7.7.41). Catalysed by phosphatidate cytidylyltransferase: Cds (135208559).
- 1-Phosphatidyl-D-myo-inositol => 1-Phosphatidyl-1D-myo-inositol 4-phosphate. ATP + 1-Phosphatidyl-D-myo-inositol <=> ADP + 1-Phosphatidyl-1D-myo-inositol 4-phosphate (R03361, EC 2.7.1.67). Catalysed by phosphatidylinositol 4-kinase A: Pi4KIIIalpha (135205641); phosphatidylinositol 4-kinase type 2: Pi4KIIalpha (135209104); phosphatidylinositol 4-kinase B: fwd (135195595).
- 1-Phosphatidyl-1D-myo-inositol 4-phosphate => 1-Phosphatidyl-D-myo-inositol 4,5-bisphosphate. ATP + 1-Phosphatidyl-1D-myo-inositol 4-phosphate <=> ADP + 1-Phosphatidyl-D-myo-inositol 4,5-bisphosphate (R03469, EC 2.7.1.68). Catalysed by 1-phosphatidylinositol-4-phosphate 5-kinase: PIP5K59B (135215473).
- 1-Phosphatidyl-D-myo-inositol 4,5-bisphosphate => D-myo-Inositol 1,4,5-trisphosphate + 1,2-Diacyl-sn-glycerol. 1-Phosphatidyl-D-myo-inositol 4,5-bisphosphate + H2O <=> D-myo-Inositol 1,4,5-trisphosphate + 1,2-Diacyl-sn-glycerol (R03435, EC 3.1.4.11). Catalysed by phosphatidylinositol phospholipase C, gamma-1: sl; phosphatidylinositol phospholipase C, delta: 135217861; phosphatidylinositol phospholipase C, beta: norpA, Plc21C; phosphatidylinositol phospholipase C, epsilon: 135195003.
- D-myo-Inositol 1,4,5-trisphosphate => 1D-myo-Inositol 1,4-bisphosphate. D-myo-Inositol 1,4,5-trisphosphate + H2O <=> 1D-myo-Inositol 1,4-bisphosphate + Orthophosphate (R03394, EC 3.1.3.56). Catalysed by inositol polyphosphate 5-phosphatase INPP5A: 5PtaseI (135206655).
- 1D-myo-Inositol 1,4-bisphosphate => myo-Inositol 4-phosphate. 1D-myo-Inositol 1,3,4-trisphosphate + H2O <=> D-myo-Inositol 3,4-bisphosphate + Orthophosphate (R03427, EC 3.1.3.57). Catalysed by inositol polyphosphate 1-phosphatase: Ipp (135197803).
- myo-Inositol 4-phosphate => myo-Inositol. myo-Inositol 4-phosphate + H2O <=> myo-Inositol + Orthophosphate (R01186, EC 3.1.3.25). Catalysed by myo-inositol-1(or 4)-monophosphatase: 135218355.
- D-myo-Inositol 1,4,5-trisphosphate => 1D-myo-Inositol 1,3,4,5-tetrakisphosphate. ATP + D-myo-Inositol 1,4,5-trisphosphate <=> ADP + 1D-myo-Inositol 1,3,4,5-tetrakisphosphate (R03433, EC 2.7.1.127). Catalysed by 1D-myo-inositol-triphosphate 3-kinase: IP3K1 (135204771), 135219106.
- 1D-myo-Inositol 1,3,4,5-tetrakisphosphate => 1D-myo-Inositol 1,3,4-trisphosphate. 1D-myo-Inositol 1,3,4,5-tetrakisphosphate + H2O <=> 1D-myo-Inositol 1,3,4-trisphosphate + Orthophosphate (R03430, EC 3.1.3.56). Catalysed by inositol polyphosphate 5-phosphatase INPP5A: 5PtaseI.
- 1D-myo-Inositol 1,3,4-trisphosphate => D-myo-Inositol 3,4-bisphosphate. 1D-myo-Inositol 1,4-bisphosphate + H2O <=> myo-Inositol 4-phosphate + Orthophosphate (R03393, EC 3.1.3.57). Catalysed by inositol polyphosphate 1-phosphatase: Ipp.
- 1D-myo-Inositol 1,3,4-trisphosphate => 1D-myo-Inositol 1,3,4,6-tetrakisphosphate. ATP + 1D-myo-Inositol 1,3,4-trisphosphate <=> ADP + 1D-myo-Inositol 1,3,4,6-tetrakisphosphate (R03429, EC 2.7.1.159). Catalysed by inositol-1,3,4-trisphosphate 5/6-kinase / inositol-tetrakisphosphate 1-kinase: 135219102.
- Phytic acid => 1-Diphosinositol pentakisphosphate. ATP + Phytic acid <=> ADP + 1-Diphosinositol pentakisphosphate (R05799, EC 2.7.4.24). Catalysed by inositol-hexakisphosphate/diphosphoinositol-pentakisphosphate 1-kinase: 135207454.
- 1-Diphosinositol pentakisphosphate => 1D-myo-Inositol 1,5-bis(diphosphate) 2,3,4,6-tetrakisphosphate. ATP + 1-Diphosinositol pentakisphosphate <=> ADP + 1D-myo-Inositol 1,5-bis(diphosphate) 2,3,4,6-tetrakisphosphate (R10548, EC 2.7.4.21). Catalysed by inositol-hexakisphosphate 5-kinase: Ip6k (135198521).
- Phytic acid => 5-PP-InsP5. ATP + Phytic acid <=> ADP + 5-PP-InsP5 (R09087, EC 2.7.4.21). Catalysed by inositol-hexakisphosphate 5-kinase: Ip6k.
- 5-PP-InsP5 => 1D-myo-Inositol 1,5-bis(diphosphate) 2,3,4,6-tetrakisphosphate. ATP + 5-PP-InsP5 <=> ADP + 1D-myo-Inositol 1,5-bis(diphosphate) 2,3,4,6-tetrakisphosphate (R08964, EC 2.7.4.24). Catalysed by inositol-hexakisphosphate/diphosphoinositol-pentakisphosphate 1-kinase: 135207454.
- 1-Phosphatidyl-D-myo-inositol 4,5-bisphosphate => 1-Phosphatidyl-1D-myo-inositol 4-phosphate. 1-Phosphatidyl-D-myo-inositol 4,5-bisphosphate + H2O <=> 1-Phosphatidyl-1D-myo-inositol 4-phosphate + Orthophosphate (R04404, EC 3.1.3.36). Catalysed by inositol polyphosphate 5-phosphatase INPP5B/F: 135207770, 135207904; inositol polyphosphate 5-phosphatase INPP5E: INPP5E (135205792); synaptojanin: 135209518, 135209598.
- 1-Phosphatidyl-1D-myo-inositol 4-phosphate => 1-Phosphatidyl-1D-myo-inositol 3,4-bisphosphate. ATP + 1-Phosphatidyl-1D-myo-inositol 4-phosphate <=> ADP + 1-Phosphatidyl-1D-myo-inositol 3,4-bisphosphate (R05795, EC 2.7.1.154). Catalysed by phosphatidylinositol-4-phosphate 3-kinase: Pi3K68D (135214478); phosphoinositide-3-kinase regulatory subunit alpha/beta/delta: Pi3K21B (135210751).
- 1-Phosphatidyl-1D-myo-inositol 3-phosphate => 1-Phosphatidyl-D-myo-inositol. 1-Phosphatidyl-1D-myo-inositol 3-phosphate + H2O <=> 1-Phosphatidyl-D-myo-inositol + Orthophosphate (R03363, EC 3.1.3.67). Catalysed by phosphatidylinositol-3,4,5-trisphosphate 3-phosphatase and dual-specificity protein phosphatase PTEN: 135210060.
- 1-Phosphatidyl-D-myo-inositol => 1-Phosphatidyl-1D-myo-inositol 3-phosphate. ATP + 1-Phosphatidyl-D-myo-inositol <=> ADP + 1-Phosphatidyl-1D-myo-inositol 3-phosphate (R03362, EC 2.7.1.137, 2.7.1.154). Catalysed by phosphatidylinositol 3-kinase: Pi3K59F (135216713); phosphatidylinositol-4-phosphate 3-kinase: Pi3K68D; phosphoinositide-3-kinase regulatory subunit alpha/beta/delta: Pi3K21B.
- 1-Phosphatidyl-1D-myo-inositol 3-phosphate => 1-Phosphatidyl-1D-myo-inositol 3,5-bisphosphate. ATP + 1-Phosphatidyl-1D-myo-inositol 3-phosphate <=> ADP + 1-Phosphatidyl-1D-myo-inositol 3,5-bisphosphate (R05802, EC 2.7.1.150). Catalysed by 1-phosphatidylinositol-3-phosphate 5-kinase: fab1 (135197012).
- 1-Phosphatidyl-1D-myo-inositol 3,5-bisphosphate => 1-Phosphatidyl-1D-myo-inositol 5-phosphate. 1-Phosphatidyl-1D-myo-inositol 3,5-bisphosphate + H2O <=> 1-Phosphatidyl-1D-myo-inositol 5-phosphate + Orthophosphate (R10928, EC 3.1.3.95). Catalysed by myotubularin-related protein 1/2: mtm (135214390); myotubularin-related protein 3/4: 135210287; myotubularin-related protein 6/7/8: Mtmr6 (135205515).
- 1-Phosphatidyl-1D-myo-inositol 5-phosphate => 1-Phosphatidyl-D-myo-inositol 4,5-bisphosphate. ATP + 1-Phosphatidyl-1D-myo-inositol 5-phosphate <=> ADP + 1-Phosphatidyl-D-myo-inositol 4,5-bisphosphate (R05803, EC 2.7.1.149). Catalysed by 1-phosphatidylinositol-5-phosphate 4-kinase: PIP4K (135224598).
- 1-Phosphatidyl-D-myo-inositol 4,5-bisphosphate => Phosphatidylinositol-3,4,5-trisphosphate. ATP + 1-Phosphatidyl-D-myo-inositol 4,5-bisphosphate <=> ADP + Phosphatidylinositol-3,4,5-trisphosphate (R04545, EC 2.7.1.153). Catalysed by phosphatidylinositol-4,5-bisphosphate 3-kinase catalytic subunit alpha/beta/delta: 135208716, Pi3K92E (135210171); phosphoinositide-3-kinase regulatory subunit alpha/beta/delta: Pi3K21B.
- Phosphatidylinositol-3,4,5-trisphosphate => 1-Phosphatidyl-D-myo-inositol 4,5-bisphosphate. Phosphatidylinositol-3,4,5-trisphosphate + H2O <=> 1-Phosphatidyl-D-myo-inositol 4,5-bisphosphate + Orthophosphate (R04513, EC 3.1.3.67). Catalysed by phosphatidylinositol-3,4,5-trisphosphate 3-phosphatase and dual-specificity protein phosphatase PTEN: 135210060.
- 1-Phosphatidyl-D-myo-inositol 4,5-bisphosphate => 1-Phosphatidyl-1D-myo-inositol 5-phosphate. 1-Phosphatidyl-D-myo-inositol 4,5-bisphosphate + H2O <=> 1-Phosphatidyl-1D-myo-inositol 5-phosphate + Orthophosphate (R08981, EC 3.1.3.78). Catalysed by phosphatidylinositol-4,5-bisphosphate 4-phosphatase: 135216356.
- Phosphatidylinositol-3,4,5-trisphosphate => 1-Phosphatidyl-1D-myo-inositol 3,4-bisphosphate. Phosphatidylinositol-3,4,5-trisphosphate + H2O <=> 1-Phosphatidyl-1D-myo-inositol 3,4-bisphosphate + Orthophosphate (R09827, EC 3.1.3.36). Catalysed by inositol polyphosphate 5-phosphatase INPP5B/F: 135207770, 135207904; inositol polyphosphate 5-phosphatase INPP5E: INPP5E; synaptojanin: 135209518, 135209598.
- 1-Phosphatidyl-1D-myo-inositol 4-phosphate => 1,2-Diacyl-sn-glycerol + 1D-myo-Inositol 1,4-bisphosphate. 1-Phosphatidyl-1D-myo-inositol 4-phosphate + H2O <=> 1D-myo-Inositol 1,4-bisphosphate + 1,2-Diacyl-sn-glycerol (R10952, EC 3.1.4.11). Catalysed by phosphatidylinositol phospholipase C, gamma-1: sl; phosphatidylinositol phospholipase C, delta: 135217861; phosphatidylinositol phospholipase C, beta: norpA, Plc21C; phosphatidylinositol phospholipase C, epsilon: 135195003.
- 1-Phosphatidyl-1D-myo-inositol 4-phosphate => 1-Phosphatidyl-D-myo-inositol. 1-Phosphatidyl-1D-myo-inositol 4-phosphate + H2O <=> 1-Phosphatidyl-D-myo-inositol + Orthophosphate (R11680, EC 3.1.3.-). Catalysed by phosphatidylinositol 4-phosphatase: Sac1 (135202573); phosphatidylinositol 4-phosphatase: 135207366.
- 1-Phosphatidyl-D-myo-inositol => 1-Phosphatidyl-1D-myo-inositol 5-phosphate. ATP + 1-Phosphatidyl-D-myo-inositol <=> ADP + 1-Phosphatidyl-1D-myo-inositol 5-phosphate (R10951, EC 2.7.1.150). Catalysed by 1-phosphatidylinositol-3-phosphate 5-kinase: fab1.

Other genes on the map
- 135214318: inositol monophosphatase 3-like isoform X1 [K15759; EC 3.1.3.7]
- Itpr (135199325): inositol 1,4,5-trisphosphate receptor-like isoform X1 [K04958]
- 135222048: protein kinase C, brain isozyme-like isoform X1 [K02677; EC 2.7.11.13]
- 135209546: calmodulin [K02183]
- 135212556: uncharacterized protein LOC135212556 isoform X1 [K02183]
